Oryzalexin S biosynthesis

Organism: Pinus taeda
Source: Plant Reactome R-PTA-1119521; GO: diterpene phytoalexin biosynthetic process (GO:0051502)

Inferred computationally, by protein orthology, from the curated rice pathway; names of forms and residue numbers follow that pathway's proteins.

Parent pathway: Secondary metabolism

Steps:

(1) syn-copalyl diphosphate->stemar-13-ene
Equation: syn-copalyl diphosphate → stemar-13-ene
Compartment: plastid stroma
Enzyme or catalyst: PITA_000012766-RA
Where:
  syn-copalyl diphosphate = 5alpha,9beta,10alpha-labda-8(20),13-dien-15-yl diphosphate

Genes (1): PITA_000012766-RA